A KEGG organism pathway
Organism: Sorangium sp. So ce836 (Prokaryotes > Bacteria > Myxococcota > Sorangium)
Projected from a reference pathway through KEGG orthologs, so not all of it need apply to this organism.
Only part of this genome's gene assignments is listed here.

Reaction sequence 1
1) Acetyl-CoA + Oxaloacetate <=> Citrate. Citrate + CoA <=> Acetyl-CoA + H2O + Oxaloacetate (R00351, EC 2.3.3.1). Catalysed by citrate synthase: citA (NQZ70_02230), gltA2 (NQZ70_09813).
2) Citrate <=> cis-Aconitate. Citrate <=> cis-Aconitate + H2O (R01325, EC 4.2.1.3). Catalysed by aconitate hydratase A / 2-methylisocitrate dehydratase: acnA (NQZ70_09639).
3) cis-Aconitate <=> Isocitrate. Isocitrate <=> cis-Aconitate + H2O (R01900, EC 4.2.1.3). Catalysed by aconitate hydratase A / 2-methylisocitrate dehydratase: acnA.
4) Isocitrate => Glyoxylate. Isocitrate <=> Succinate + Glyoxylate (R00479, EC 4.1.3.1). Catalysed by isocitrate/methylisocitrate lyase: icl (NQZ70_10193).
5) Acetyl-CoA + Glyoxylate <=> (S)-Malate. (S)-Malate + CoA <=> Acetyl-CoA + H2O + Glyoxylate (R00472, EC 2.3.3.9). Catalysed by malate synthase: aceB (NQZ70_10192).
6) (S)-Malate <=> Oxaloacetate. (S)-Malate + NAD+ <=> Oxaloacetate + NADH + H+ (R00342, EC 1.1.1.37). Catalysed by malate dehydrogenase: mdh (NQZ70_01559).

Further reactions
  Acetyl-CoA => Acetoacetyl-CoA. 2 Acetyl-CoA <=> CoA + Acetoacetyl-CoA (R00238, EC 2.3.1.9). Catalysed by acetyl-CoA C-acetyltransferase: phaA (NQZ70_08465), fadA_2 (NQZ70_09021).
  (2S)-Methylsuccinyl-CoA => 2-Methylfumaryl-CoA. (2S)-Methylsuccinyl-CoA + Electron-transferring flavoprotein <=> 2-Methylfumaryl-CoA + Reduced electron-transferring flavoprotein (R09293, EC 1.3.8.12). Catalysed by (2S)-methylsuccinyl-CoA dehydrogenase: mcd (NQZ70_00858).
  2-Methylfumaryl-CoA => L-erythro-3-Methylmalyl-CoA. L-erythro-3-Methylmalyl-CoA <=> 2-Methylfumaryl-CoA + H2O (R05076, EC 4.2.1.148). Catalysed by 2-methylfumaryl-CoA hydratase: mch (NQZ70_00859).
  Propanoyl-CoA => (S)-Methylmalonyl-CoA. ATP + Propanoyl-CoA + HCO3- <=> ADP + Orthophosphate + (S)-Methylmalonyl-CoA (R01859, EC 6.4.1.3). Catalysed by propionyl-CoA carboxylase beta subunit: pccB_3 (NQZ70_08616).
  (R)-Methylmalonyl-CoA <=> Succinyl-CoA (R00833, EC 5.4.99.2). Catalysed by methylmalonyl-CoA mutase: icmF (NQZ70_03491); methylmalonyl-CoA mutase, N-terminal domain: bhbA (NQZ70_08898); methylmalonyl-CoA mutase, C-terminal domain: scpA (NQZ70_02149).
  2-Phosphoglycolate => Glycolate. 2-Phosphoglycolate + H2O <=> Glycolate + Orthophosphate (R01334, EC 3.1.3.18). Catalysed by phosphoglycolate phosphatase: gph_3 (NQZ70_10331).
  Hydrogen peroxide => Oxygen. 2 Hydrogen peroxide <=> Oxygen + 2 H2O (R00009, EC 1.11.1.6). Catalysed by catalase: katE_1 (NQZ70_01397), katE_2 (NQZ70_06946).
  Glyoxylate + L-Glutamate => 2-Oxoglutarate + Glycine. Glycine + 2-Oxoglutarate <=> Glyoxylate + L-Glutamate (R00372, EC 2.6.1.-). Catalysed by 2-aminoadipate transaminase: lysN (NQZ70_00080).
  Glyoxylate => Glycine. L-Alanine + Glyoxylate <=> Pyruvate + Glycine (R00369, EC 2.6.1.-). Catalysed by 2-aminoadipate transaminase: lysN.
  Glycine => L-Serine. 5,10-Methylenetetrahydrofolate + Glycine + H2O <=> Tetrahydrofolate + L-Serine (R00945, EC 2.1.2.1). Catalysed by glycine hydroxymethyltransferase: glyA (NQZ70_08034).
  Glycine => Ammonia. Glycine + Tetrahydrofolate + NAD+ <=> 5,10-Methylenetetrahydrofolate + Ammonia + CO2 + NADH + H+ (R01221, EC 1.4.1.27). Catalysed by glycine cleavage system P protein (glycine dehydrogenase) subunit 1: gcvPA (NQZ70_02501); dihydrolipoyl dehydrogenase: pdhD (NQZ70_09334); glycine cleavage system T protein (aminomethyltransferase): gcvT_1 (NQZ70_02503); glycine cleavage system H protein: gcvH (NQZ70_02502).
  L-Glutamate => L-Glutamine. ATP + L-Glutamate + Ammonia <=> ADP + Orthophosphate + L-Glutamine (R00253, EC 6.3.1.2). Catalysed by glutamine synthetase: ipuC (NQZ70_04957), glnA (NQZ70_08561).
  L-Glutamine + 2-Oxoglutarate => L-Glutamate. 2 L-Glutamate + 2 Oxidized ferredoxin <=> L-Glutamine + 2-Oxoglutarate + 2 Reduced ferredoxin + 2 H+ (R00021, EC 1.4.7.1). Catalysed by glutamate synthase (ferredoxin): gltB (NQZ70_06502).
  D-Glycerate => 2-Phospho-D-glycerate. D-Glycerate + ATP <=> 2-Phospho-D-glycerate + ADP (R08572, EC 2.7.1.165). Catalysed by glycerate 2-kinase: NQZ70_03802.
  Acetate => Acetyl-CoA. ATP + Acetate + CoA <=> AMP + Diphosphate + Acetyl-CoA (R00235, EC 6.2.1.1). Catalysed by acetyl-CoA synthetase: acs (NQZ70_09253).
  4-Hydroxy-2-oxoglutarate <=> Pyruvate + Glyoxylate (R00470, EC 4.1.3.42). Catalysed by 2-dehydro-3-deoxyphosphogluconate aldolase / (4S)-4-hydroxy-2-oxoglutarate aldolase: kdgA_1 (NQZ70_04299), kdgA_2 (NQZ70_06608).
  N-Formylderivatives => Formate. 10-Formyltetrahydrofolate + H2O <=> Formate + Tetrahydrofolate (R00944, EC 3.5.1.10). Catalysed by formyltetrahydrofolate deformylase: purU (NQZ70_00749).

Name of this pathway: Glyoxylate and dicarboxylate metabolism - Sorangium sp. So ce836
KEGG pathway sorg00630
Class: Metabolism > Carbohydrate metabolism

Modules complete in this genome
  Glyoxylate cycle (M00012)
